Organism: Marixanthomonas spongiae. Proteins placed by automatic annotation (unreviewed entries).

Other members. Genes: fahA (DDV96_12805, A0A2U0HXD4)

Pathway: L-phenylalanine degradation (amino-acid degradation) in Marixanthomonas spongiae.
